Biotin biosynthesis in Zophobihabitans entericus IPMB12

Genome GCF_011745665.1 (Gammaproteobacteria); 5 of 8 orthologous groups present.

- UbiE, Ubiquinone/menaquinone biosynthesis C-methylase UbiE/MenG (COG2226): IPMB12_RS04045 (WP_166915199.1, 298 aa), IPMB12_RS05945 (WP_166915906.1, 276 aa), IPMB12_RS10365 (WP_166917348.1, 244 aa), IPMB12_RS10490 (WP_166917372.1, 239 aa), IPMB12_RS11315 (WP_166917522.1, 255 aa)
- CypX, Cytochrome P450 (COG2124; EC 1.14.14.46): IPMB12_RS06670 (WP_166916175.1, 329 aa)
  a C2-C8-saturated long-chain fatty acyl-[ACP] + 2 reduced [flavodoxin] + 3 O2 = 6-carboxyhexanoyl-[ACP] + a fatty aldehyde + 2 oxidized [flavodoxin] + 3 H2O + 3 H(+)
- BioD, Dethiobiotin synthetase (COG0132; EC 6.3.3.3): IPMB12_RS04145 (WP_166915233.1, 43 aa)
  (7R,8S)-7,8-diammoniononanoate + CO2 + ATP = (4R,5S)-dethiobiotin + ADP + phosphate + 3 H(+)
- BioB, Biotin synthase (COG0502; EC 2.8.1.6): IPMB12_RS04150 (WP_166915235.1, 345 aa)
  (4R,5S)-dethiobiotin + (sulfur carrier)-SH + 2 reduced [2Fe-2S]-[ferredoxin] + 2 S-adenosyl-L-methionine = (sulfur carrier)-H + biotin + 2 5'-deoxyadenosine + 2 L-methionine + 2 oxidized [2Fe-2S]-[ferredoxin]
- BirA2, Biotin-protein ligase (COG0340; EC 6.3.4.15): IPMB12_RS07490 (WP_166916456.1, 320 aa)
  biotin + L-lysyl-[protein] + ATP = N(6)-biotinyl-L-lysyl-[protein] + AMP + diphosphate + H(+)
Not found in this genome: BioW (COG1424), BioF (COG0156), BioA (COG0161)
